Organism: Massariosphaeria phaeospora. Proteins placed by automatic annotation (unreviewed entries).

Sub-pathway: AMP from adenine
Step 1 of 1: adenine phosphoribosyltransferase (EC 2.4.2.7). Genes: BDV95DRAFT_514094 (A0A7C8MKS2)
  AMP + diphosphate = 5-phospho-alpha-D-ribose 1-diphosphate + adenine [RHEA:16609]

Sub-pathway: AMP from adenosine
Step 1 of 1: adenosine kinase (EC 2.7.1.20). Genes: BDV95DRAFT_322419 (A0A7C8MSW7)
  adenosine + ATP = AMP + ADP + H(+) [RHEA:20824]

Pathway: AMP biosynthesis via salvage pathway (purine metabolism) in Massariosphaeria phaeospora.
